Clusters of the STRING functional association network
Organism: Aegilops tauschii
Each line gives the genes, then the name.

A0A452XIY1 (Uncharacterized protein); A0A452XTI8 (UBIQUITIN_CONJUGAT_2 domain-containing protein); A0A452XX74 (ERCC4 domain-containing protein); A0A452Y3X4 (LOB domain-containing protein); A0A452YMR5 (Uncharacterized protein); A0A452ZJG5 (Uncharacterized protein); A0A453AL82 (Uncharacterized protein); A0A453BMI9 (Uncharacterized protein); A0A453BV62 (Uncharacterized protein); A0A453DAB9 (POLAc domain-containing protein); A0A453DHX1 (AA_TRNA_LIGASE_II domain-containing protein); A0A453E0N7 (Uncharacterized protein); A0A453E0X4 (Uncharacterized protein); A0A453F145 (Uncharacterized protein); A0A453FU49 (LOB domain-containing protein); A0A453FXQ1 (Uncharacterized protein); A0A453GCR1 (Uncharacterized protein); A0A453GM41 (ERCC4 domain-containing protein); A0A453H9V5 (Uncharacterized protein); A0A453HR76 (GIY-YIG domain-containing protein); A0A453I4F9 (Uncharacterized protein); A0A453I9L2 (Uncharacterized protein); A0A453ICV7 (Uncharacterized protein); A0A453IK97 (53EXOc domain-containing protein); A0A453J416 (Uncharacterized protein); A0A453JB99 (Uncharacterized protein); A0A453JBN6 (ERCC4 domain-containing protein); A0A453KXB3 (BHLH domain-containing protein); A0A453L704 (BHLH domain-containing protein); A0A453L8D6 (NTF2 domain-containing protein); A0A453LGP0 (AA_TRNA_LIGASE_II domain-containing protein); A0A453PD04 (Structure-specific endonuclease subunit SLX1 homolog); A0A453QV28 (Fanconi-associated nuclease); A0A453QWJ7 (Uncharacterized protein); A0A453RWA8 (POLAc domain-containing protein) -> Mixed, incl. Fanconi Anemia Pathway, and Protein of unknown function DUF3339
A0A452XIY1 (Uncharacterized protein); A0A452XTI8 (UBIQUITIN_CONJUGAT_2 domain-containing protein); A0A452XX74 (ERCC4 domain-containing protein); A0A452Y3X4 (LOB domain-containing protein); A0A452YMR5 (Uncharacterized protein); A0A452ZJG5 (Uncharacterized protein); A0A453AL82 (Uncharacterized protein); A0A453BMI9 (Uncharacterized protein); A0A453BV62 (Uncharacterized protein); A0A453DAB9 (POLAc domain-containing protein); A0A453DHX1 (AA_TRNA_LIGASE_II domain-containing protein); A0A453E0N7 (Uncharacterized protein); A0A453E0X4 (Uncharacterized protein); A0A453F145 (Uncharacterized protein); A0A453FU49 (LOB domain-containing protein); A0A453GCR1 (Uncharacterized protein); A0A453GM41 (ERCC4 domain-containing protein); A0A453H9V5 (Uncharacterized protein); A0A453HR76 (GIY-YIG domain-containing protein); A0A453I4F9 (Uncharacterized protein); A0A453I9L2 (Uncharacterized protein); A0A453ICV7 (Uncharacterized protein); A0A453IK97 (53EXOc domain-containing protein); A0A453JB99 (Uncharacterized protein); A0A453JBN6 (ERCC4 domain-containing protein); A0A453L8D6 (NTF2 domain-containing protein); A0A453LGP0 (AA_TRNA_LIGASE_II domain-containing protein); A0A453PD04 (Structure-specific endonuclease subunit SLX1 homolog); A0A453QV28 (Fanconi-associated nuclease); A0A453RWA8 (POLAc domain-containing protein) -> Mixed, incl. Fanconi Anemia Pathway, and Protein of unknown function DUF3339
A0A452XTI8 (UBIQUITIN_CONJUGAT_2 domain-containing protein); A0A452XX74 (ERCC4 domain-containing protein); A0A452Y3X4 (LOB domain-containing protein); A0A452YMR5 (Uncharacterized protein); A0A452ZJG5 (Uncharacterized protein); A0A453AL82 (Uncharacterized protein); A0A453BMI9 (Uncharacterized protein); A0A453BV62 (Uncharacterized protein); A0A453DAB9 (POLAc domain-containing protein); A0A453DHX1 (AA_TRNA_LIGASE_II domain-containing protein); A0A453F145 (Uncharacterized protein); A0A453FU49 (LOB domain-containing protein); A0A453GM41 (ERCC4 domain-containing protein); A0A453H9V5 (Uncharacterized protein); A0A453HR76 (GIY-YIG domain-containing protein); A0A453I4F9 (Uncharacterized protein); A0A453I9L2 (Uncharacterized protein); A0A453ICV7 (Uncharacterized protein); A0A453IK97 (53EXOc domain-containing protein); A0A453JB99 (Uncharacterized protein); A0A453JBN6 (ERCC4 domain-containing protein); A0A453LGP0 (AA_TRNA_LIGASE_II domain-containing protein); A0A453PD04 (Structure-specific endonuclease subunit SLX1 homolog); A0A453QV28 (Fanconi-associated nuclease); A0A453RWA8 (POLAc domain-containing protein) -> Mixed, incl. Fanconi Anemia Pathway, and ERCC4 domain
A0A452XTI8 (UBIQUITIN_CONJUGAT_2 domain-containing protein); A0A452XX74 (ERCC4 domain-containing protein); A0A452Y3X4 (LOB domain-containing protein); A0A452YMR5 (Uncharacterized protein); A0A452ZJG5 (Uncharacterized protein); A0A453AL82 (Uncharacterized protein); A0A453BMI9 (Uncharacterized protein); A0A453BV62 (Uncharacterized protein); A0A453F145 (Uncharacterized protein); A0A453FU49 (LOB domain-containing protein); A0A453GM41 (ERCC4 domain-containing protein); A0A453H9V5 (Uncharacterized protein); A0A453I4F9 (Uncharacterized protein); A0A453I9L2 (Uncharacterized protein); A0A453ICV7 (Uncharacterized protein); A0A453JB99 (Uncharacterized protein); A0A453JBN6 (ERCC4 domain-containing protein); A0A453QV28 (Fanconi-associated nuclease) -> Fanconi Anemia Pathway, and ERCC4 domain
A0A452XTI8 (UBIQUITIN_CONJUGAT_2 domain-containing protein); A0A452XX74 (ERCC4 domain-containing protein); A0A453AL82 (Uncharacterized protein); A0A453BMI9 (Uncharacterized protein); A0A453BV62 (Uncharacterized protein); A0A453FU49 (LOB domain-containing protein); A0A453H9V5 (Uncharacterized protein); A0A453I4F9 (Uncharacterized protein); A0A453ICV7 (Uncharacterized protein); A0A453JB99 (Uncharacterized protein); A0A453QV28 (Fanconi-associated nuclease) -> Fanconi Anemia Pathway, and MUS81, winged helix domain
A0A452XTI8 (UBIQUITIN_CONJUGAT_2 domain-containing protein); A0A453BMI9 (Uncharacterized protein); A0A453H9V5 (Uncharacterized protein); A0A453I4F9 (Uncharacterized protein); A0A453QV28 (Fanconi-associated nuclease) -> DNA polymerase binding, and Flap-structured DNA binding
A0A452XX74 (ERCC4 domain-containing protein); A0A453AL82 (Uncharacterized protein); A0A453FU49 (LOB domain-containing protein); A0A453ICV7 (Uncharacterized protein); A0A453JB99 (Uncharacterized protein) -> Mixed, incl. MUS81, winged helix domain, and asparaginyl-tRNA aminoacylation
A0A452YMR5 (Uncharacterized protein); A0A453F145 (Uncharacterized protein); A0A453GM41 (ERCC4 domain-containing protein); A0A453I9L2 (Uncharacterized protein); A0A453JBN6 (ERCC4 domain-containing protein) -> Nucleotide-excision repair factor 1 complex, and MUS81, winged helix domain
A0A452XDE3 (Ribosomal protein S7); A0A452YMF5 (Ribosomal_L16 domain-containing protein); A0A452YMF7 (RPOLD domain-containing protein); A0A453CAH0 (Uncharacterized protein); A0A453F4I1 (Tr-type G domain-containing protein); A0A453IW34 (Ribosomal_L2_C domain-containing protein); A0A453JU48 (Uncharacterized protein); EFTS (Elongation factor Ts, mitochondrial); A0A453M4V7 (IF3_N domain-containing protein); A0A453NZK1 (Elongation factor Tu); A0A453P0R7 (Methionine aminopeptidase) -> Mixed, incl. Elongation factor, and DNA-directed RNA polymerase, alpha subunit
A0A452YMF5 (Ribosomal_L16 domain-containing protein); A0A453CAH0 (Uncharacterized protein); A0A453F4I1 (Tr-type G domain-containing protein); A0A453IW34 (Ribosomal_L2_C domain-containing protein); A0A453P0R7 (Methionine aminopeptidase) -> Mixed, incl. Elongation factor G, domain IV, and Peptidase M24A, methionine aminopeptidase, subfamily 1
A0A452ZHB2 (Uncharacterized protein); A0A453A9H1 (FPG_CAT domain-containing protein); A0A453NFC7 (Uncharacterized protein); A0A453RYL3 (RING-type domain-containing protein); A0A453T6Z2 (FPG_CAT domain-containing protein) -> MutM-like, N-terminal, and Regulation of cytokine production
A0A452YSX6 (RING-type domain-containing protein); A0A452Z9D2 (S-acyltransferase); A0A453AEI5 (S-acyltransferase); A0A453AMI5 (Uncharacterized protein); A0A453B6C0 (Uncharacterized protein); A0A453B863 (S-acyltransferase); A0A453FX25 (S-acyltransferase); A0A453JBU9 (RING-type domain-containing protein); A0A453JBX1 (Uncharacterized protein); A0A453JC33 (RING-type domain-containing protein); A0A453JCA1 (RING-type domain-containing protein) -> E3 ubiquitin-protein ligase RFWD3, and Surfactant metabolism
A0A453B6C0 (Uncharacterized protein); A0A453B863 (S-acyltransferase); A0A453FX25 (S-acyltransferase); A0A453JBU9 (RING-type domain-containing protein); A0A453JCA1 (RING-type domain-containing protein) -> E3 ubiquitin-protein ligase RFWD3, and Surfactant metabolism
A0A452XBW5 (ATP-dependent DNA helicase); A0A452XEU5 (ATP-dependent DNA helicase); A0A452XT85 (Helitron_like_N domain-containing protein); A0A452Z7D5 (Helitron_like_N domain-containing protein); A0A452Z865 (Uncharacterized protein); A0A452Z874 (ATP-dependent DNA helicase); A0A453A3W9 (Helitron_like_N domain-containing protein); A0A453AD72 (Uncharacterized protein); A0A453BG98 (ATP-dependent DNA helicase); A0A453BVS6 (Uncharacterized protein); A0A453BWW1 (Uncharacterized protein); A0A453BY95 (Helitron_like_N domain-containing protein); A0A453C8I4 (ATP-dependent DNA helicase); A0A453CWF6 (ATP-dependent DNA helicase); A0A453CWJ4 (Uncharacterized protein); A0A453CZZ0 (Uncharacterized protein); A0A453DD09 (ATP-dependent DNA helicase); A0A453DZM1 (Uncharacterized protein); A0A453ESC2 (ATP-dependent DNA helicase); A0A453F5X5 (ATP-dependent DNA helicase); A0A453GBS2 (ATP-dependent DNA helicase); A0A453H3C0 (ATP-dependent DNA helicase); A0A453HVJ4 (ATP-dependent DNA helicase); A0A453JJL1 (ATP-dependent DNA helicase); A0A453JU33 (ATP-dependent DNA helicase); A0A453KGB6 (Helitron_like_N domain-containing protein); A0A453KU98 (Helitron_like_N domain-containing protein); A0A453L0J9 (ATP-dependent DNA helicase); A0A453LDN5 (Uncharacterized protein); A0A453MW13 (Uncharacterized protein); A0A453NBX1 (Helitron_like_N domain-containing protein); A0A453NU55 (ATP-dependent DNA helicase); A0A453P4K6 (ATP-dependent DNA helicase); A0A453PGL3 (Helitron_like_N domain-containing protein); A0A453Q887 (ATP-dependent DNA helicase); A0A453QEU9 (Uncharacterized protein); A0A453RTA3 (ATP-dependent DNA helicase); A0A453SCL8 (ATP-dependent DNA helicase); A0A453SFI6 (ATP-dependent DNA helicase) -> Telomere Extension By Telomerase
A0A452XBW5 (ATP-dependent DNA helicase); A0A452XT85 (Helitron_like_N domain-containing protein); A0A452Z7D5 (Helitron_like_N domain-containing protein); A0A452Z865 (Uncharacterized protein); A0A452Z874 (ATP-dependent DNA helicase); A0A453A3W9 (Helitron_like_N domain-containing protein); A0A453AD72 (Uncharacterized protein); A0A453BG98 (ATP-dependent DNA helicase); A0A453BVS6 (Uncharacterized protein); A0A453BWW1 (Uncharacterized protein); A0A453BY95 (Helitron_like_N domain-containing protein); A0A453CWF6 (ATP-dependent DNA helicase); A0A453CWJ4 (Uncharacterized protein); A0A453CZZ0 (Uncharacterized protein); A0A453DD09 (ATP-dependent DNA helicase); A0A453DZM1 (Uncharacterized protein); A0A453F5X5 (ATP-dependent DNA helicase); A0A453GBS2 (ATP-dependent DNA helicase); A0A453HVJ4 (ATP-dependent DNA helicase); A0A453JJL1 (ATP-dependent DNA helicase); A0A453KGB6 (Helitron_like_N domain-containing protein); A0A453KU98 (Helitron_like_N domain-containing protein); A0A453L0J9 (ATP-dependent DNA helicase); A0A453LDN5 (Uncharacterized protein); A0A453MW13 (Uncharacterized protein); A0A453NBX1 (Helitron_like_N domain-containing protein); A0A453NU55 (ATP-dependent DNA helicase); A0A453PGL3 (Helitron_like_N domain-containing protein); A0A453Q887 (ATP-dependent DNA helicase); A0A453QEU9 (Uncharacterized protein); A0A453RTA3 (ATP-dependent DNA helicase); A0A453SCL8 (ATP-dependent DNA helicase); A0A453SFI6 (ATP-dependent DNA helicase) -> Telomere Extension By Telomerase
A0A452XBW5 (ATP-dependent DNA helicase); A0A452XT85 (Helitron_like_N domain-containing protein); A0A452Z7D5 (Helitron_like_N domain-containing protein); A0A452Z865 (Uncharacterized protein); A0A452Z874 (ATP-dependent DNA helicase); A0A453A3W9 (Helitron_like_N domain-containing protein); A0A453AD72 (Uncharacterized protein); A0A453BVS6 (Uncharacterized protein); A0A453BWW1 (Uncharacterized protein); A0A453BY95 (Helitron_like_N domain-containing protein); A0A453CWF6 (ATP-dependent DNA helicase); A0A453CWJ4 (Uncharacterized protein); A0A453DD09 (ATP-dependent DNA helicase); A0A453DZM1 (Uncharacterized protein); A0A453F5X5 (ATP-dependent DNA helicase); A0A453HVJ4 (ATP-dependent DNA helicase); A0A453JJL1 (ATP-dependent DNA helicase); A0A453KU98 (Helitron_like_N domain-containing protein); A0A453L0J9 (ATP-dependent DNA helicase); A0A453LDN5 (Uncharacterized protein); A0A453MW13 (Uncharacterized protein); A0A453NBX1 (Helitron_like_N domain-containing protein); A0A453NU55 (ATP-dependent DNA helicase); A0A453Q887 (ATP-dependent DNA helicase); A0A453QEU9 (Uncharacterized protein); A0A453SCL8 (ATP-dependent DNA helicase); A0A453SFI6 (ATP-dependent DNA helicase) -> Telomere Extension By Telomerase
A0A452XT85 (Helitron_like_N domain-containing protein); A0A452Z874 (ATP-dependent DNA helicase); A0A453A3W9 (Helitron_like_N domain-containing protein); A0A453AD72 (Uncharacterized protein); A0A453BVS6 (Uncharacterized protein); A0A453BWW1 (Uncharacterized protein); A0A453BY95 (Helitron_like_N domain-containing protein); A0A453L0J9 (ATP-dependent DNA helicase); A0A453LDN5 (Uncharacterized protein); A0A453MW13 (Uncharacterized protein); A0A453NU55 (ATP-dependent DNA helicase); A0A453Q887 (ATP-dependent DNA helicase); A0A453QEU9 (Uncharacterized protein); A0A453SCL8 (ATP-dependent DNA helicase); A0A453SFI6 (ATP-dependent DNA helicase) -> Telomere Extension By Telomerase
A0A453BWW1 (Uncharacterized protein); A0A453BY95 (Helitron_like_N domain-containing protein); A0A453L0J9 (ATP-dependent DNA helicase); A0A453NU55 (ATP-dependent DNA helicase); A0A453Q887 (ATP-dependent DNA helicase) -> PIF1-like helicase, and Helitron helicase-like domain at N-terminus
A0A453AD72 (Uncharacterized protein); A0A453BVS6 (Uncharacterized protein); A0A453QEU9 (Uncharacterized protein); A0A453SCL8 (ATP-dependent DNA helicase); A0A453SFI6 (ATP-dependent DNA helicase) -> Telomere Extension By Telomerase
A0A452Z865 (Uncharacterized protein); A0A453CWJ4 (Uncharacterized protein); A0A453DD09 (ATP-dependent DNA helicase); A0A453F5X5 (ATP-dependent DNA helicase); A0A453JJL1 (ATP-dependent DNA helicase); A0A453NBX1 (Helitron_like_N domain-containing protein) -> PIF1-like helicase, and Helitron helicase-like domain at N-terminus
A0A452YCA9 (Uncharacterized protein); A0A452YMW9 (ATP-dependent DNA helicase); A0A452YS20 (ATP-dependent DNA helicase); A0A452ZYX9 (Helitron_like_N domain-containing protein); A0A453AVY1 (ATP-dependent DNA helicase); A0A453BJF4 (Helitron_like_N domain-containing protein); A0A453BLY0 (Helitron_like_N domain-containing protein); A0A453BVY4 (Helitron_like_N domain-containing protein); A0A453CC64 (ATP-dependent DNA helicase); A0A453CGV1 (Helitron_like_N domain-containing protein); A0A453EEN0 (Helitron_like_N domain-containing protein); A0A453FGM1 (Helitron_like_N domain-containing protein); A0A453G6M6 (ATP-dependent DNA helicase); A0A453HYF7 (ATP-dependent DNA helicase); A0A453IA11 (ATP-dependent DNA helicase); A0A453JV12 (ATP-dependent DNA helicase); A0A453LF54 (Helitron_like_N domain-containing protein); A0A453LRB0 (ATP-dependent DNA helicase); A0A453M233 (Helitron_like_N domain-containing protein); A0A453NLP6 (Helitron_like_N domain-containing protein); A0A453NYW0 (Uncharacterized protein); A0A453QHJ1 (ATP-dependent DNA helicase); A0A453QND7 (ATP-dependent DNA helicase); A0A453R0M2 (ATP-dependent DNA helicase); A0A453SP65 (Helitron_like_N domain-containing protein) -> Helitron helicase-like domain, and DNA helicase Pif1-like
A0A452YCA9 (Uncharacterized protein); A0A452YMW9 (ATP-dependent DNA helicase); A0A452ZYX9 (Helitron_like_N domain-containing protein); A0A453AVY1 (ATP-dependent DNA helicase); A0A453BJF4 (Helitron_like_N domain-containing protein); A0A453BLY0 (Helitron_like_N domain-containing protein); A0A453BVY4 (Helitron_like_N domain-containing protein); A0A453CGV1 (Helitron_like_N domain-containing protein); A0A453EEN0 (Helitron_like_N domain-containing protein); A0A453FGM1 (Helitron_like_N domain-containing protein); A0A453G6M6 (ATP-dependent DNA helicase); A0A453HYF7 (ATP-dependent DNA helicase); A0A453JV12 (ATP-dependent DNA helicase); A0A453LF54 (Helitron_like_N domain-containing protein); A0A453LRB0 (ATP-dependent DNA helicase); A0A453M233 (Helitron_like_N domain-containing protein); A0A453NLP6 (Helitron_like_N domain-containing protein); A0A453NYW0 (Uncharacterized protein); A0A453QHJ1 (ATP-dependent DNA helicase); A0A453R0M2 (ATP-dependent DNA helicase) -> Helitron helicase-like domain at N-terminus, and DNA helicase Pif1-like
A0A452YCA9 (Uncharacterized protein); A0A452YMW9 (ATP-dependent DNA helicase); A0A452ZYX9 (Helitron_like_N domain-containing protein); A0A453BLY0 (Helitron_like_N domain-containing protein); A0A453BVY4 (Helitron_like_N domain-containing protein); A0A453CGV1 (Helitron_like_N domain-containing protein); A0A453EEN0 (Helitron_like_N domain-containing protein); A0A453FGM1 (Helitron_like_N domain-containing protein); A0A453HYF7 (ATP-dependent DNA helicase); A0A453JV12 (ATP-dependent DNA helicase); A0A453LF54 (Helitron_like_N domain-containing protein); A0A453NYW0 (Uncharacterized protein); A0A453QHJ1 (ATP-dependent DNA helicase); A0A453R0M2 (ATP-dependent DNA helicase) -> Helitron helicase-like domain at N-terminus, and AAA domain
A0A452ZYX9 (Helitron_like_N domain-containing protein); A0A453BLY0 (Helitron_like_N domain-containing protein); A0A453LF54 (Helitron_like_N domain-containing protein); A0A453NYW0 (Uncharacterized protein); A0A453QHJ1 (ATP-dependent DNA helicase) -> Helitron helicase-like domain at N-terminus
A0A452YCA9 (Uncharacterized protein); A0A453BVY4 (Helitron_like_N domain-containing protein); A0A453EEN0 (Helitron_like_N domain-containing protein); A0A453JV12 (ATP-dependent DNA helicase); A0A453R0M2 (ATP-dependent DNA helicase) -> AAA domain, and Helitron helicase-like domain at N-terminus
A0A452YGR4 (DUF1618 domain-containing protein); A0A452YM53 (Methionine aminopeptidase); A0A452YSU0 (Ribosomal_L16 domain-containing protein); A0A453BW23 (GTP_EFTU_D3 domain-containing protein); A0A453HTW4 (Uncharacterized protein); A0A453HV55 (RPOLD domain-containing protein); A0A453LI92 (Ribosomal_L2 domain-containing protein); A0A453MNM2 (Uncharacterized protein); A0A453MVL8 (Ribosomal_S7 domain-containing protein); EFTS-2 (Elongation factor Ts, mitochondrial); A0A453SUQ0 (Uncharacterized protein) -> Mostly uncharacterized, incl. Elongation factor TS, and Translation initiation factor IF-3, C-terminal domain
A0A452YGR4 (DUF1618 domain-containing protein); A0A452YM53 (Methionine aminopeptidase); A0A452YSU0 (Ribosomal_L16 domain-containing protein); A0A453LI92 (Ribosomal_L2 domain-containing protein); A0A453SUQ0 (Uncharacterized protein) -> Mixed, incl. Protein initiator methionine removal involved in protein maturation, and Ribosomal Proteins L2, RNA binding domain
A0A452XX61 (ATP-dependent DNA helicase); A0A453GVN7 (Helitron_like_N domain-containing protein); A0A453L8U8 (ATP-dependent DNA helicase); A0A453QSM9 (Helitron_like_N domain-containing protein); A0A453QSU6 (ATP-dependent DNA helicase) -> PIF1-like helicase, and Helitron helicase-like domain at N-terminus
A0A453BXP5 (ATP-dependent DNA helicase); A0A453C561 (ATP-dependent DNA helicase); A0A453HQW1 (ATP-dependent DNA helicase); A0A453IF08 (ATP-dependent DNA helicase); A0A453IVY3 (ATP-dependent DNA helicase); A0A453PPD0 (ATP-dependent DNA helicase) -> PIF1-like helicase
A0A452YG03 (Uncharacterized protein); A0A452ZKK2 (Uncharacterized protein); A0A453CB80 (Aminotran_5 domain-containing protein); A0A453CHJ8 (TPT domain-containing protein); A0A453CIX0 (Aminotran_5 domain-containing protein); A0A453CPF2 (Uncharacterized protein); A0A453D1P2 (Uncharacterized protein); A0A453DDD2 (Uncharacterized protein); A0A453DU79 (Uncharacterized protein); A0A453ECU7 (Uncharacterized protein); A0A453G0W7 (Hexosyltransferase); A0A453G7X9 (Hexosyltransferase); A0A453HJ27 (DNA polymerase); A0A453HKT4 (Aminotran_5 domain-containing protein); A0A453IY78 (Hexosyltransferase); A0A453J2A2 (Uncharacterized protein); A0A453JU94 (Uncharacterized protein); NCS6 (Cytoplasmic tRNA 2-thiolation protein 1); A0A453L536 (Uncharacterized protein); A0A453LCI3 (Uncharacterized protein); A0A453MLQ1 (Uncharacterized protein); A0A453NPZ3 (ATP_bind_3 domain-containing protein); A0A453P4A3 (Hexosyltransferase) -> Mixed, incl. Delta DNA polymerase complex, and Protein urmylation
A0A452YG03 (Uncharacterized protein); A0A452ZKK2 (Uncharacterized protein); A0A453CHJ8 (TPT domain-containing protein); A0A453ECU7 (Uncharacterized protein); A0A453G0W7 (Hexosyltransferase); A0A453G7X9 (Hexosyltransferase); A0A453HJ27 (DNA polymerase); A0A453J2A2 (Uncharacterized protein); A0A453JU94 (Uncharacterized protein); A0A453L536 (Uncharacterized protein); A0A453LCI3 (Uncharacterized protein); A0A453MLQ1 (Uncharacterized protein) -> Delta DNA polymerase complex, and UDP-xylose transmembrane transport
A0A453ECU7 (Uncharacterized protein); A0A453HJ27 (DNA polymerase); A0A453J2A2 (Uncharacterized protein); A0A453L536 (Uncharacterized protein); A0A453LCI3 (Uncharacterized protein) -> Delta DNA polymerase complex
A0A453CIX0 (Aminotran_5 domain-containing protein); A0A453CPF2 (Uncharacterized protein); A0A453HKT4 (Aminotran_5 domain-containing protein); A0A453IY78 (Hexosyltransferase); NCS6 (Cytoplasmic tRNA 2-thiolation protein 1); A0A453P4A3 (Hexosyltransferase) -> Protein urmylation, and Inositol phosphoceramide metabolic process
A0A452XDJ9 (PLAT domain-containing protein); A0A452XGS4 (Uncharacterized protein); A0A452XWR9 (Uncharacterized protein); A0A452YU90 (Uncharacterized protein); A0A452Z8T5 (Uncharacterized protein); A0A452ZC79 (POP4 domain-containing protein); A0A452ZE24 (Kri1_C domain-containing protein); A0A453AGH4 (Uncharacterized protein); A0A453AGH9 (Uncharacterized protein); A0A453AKD8 (Uncharacterized protein); A0A453B952 (Uncharacterized protein); A0A453BRF1 (AB hydrolase-1 domain-containing protein); A0A453BZ96 (Alba domain-containing protein); A0A453CAV8 (Uncharacterized protein); A0A453CW38 (Protein kinase domain-containing protein); A0A453D8L2 (Uncharacterized protein); A0A453DIQ3 (Uncharacterized protein); A0A453EUK0 (Uncharacterized protein); A0A453F645 (Cellulase domain-containing protein); A0A453FEK3 (Cellulase domain-containing protein); A0A453GHB3 (Uncharacterized protein); A0A453GXX1 (Uncharacterized protein); A0A453HBG2 (Alba domain-containing protein); A0A453HDT7 (Protein kinase domain-containing protein); A0A453HE26 (Uncharacterized protein); A0A453HMC6 (Alba domain-containing protein); A0A453HSX9 (Helicase ATP-binding domain-containing protein); A0A453HT19 (Uncharacterized protein); A0A453HU60 (Uncharacterized protein); A0A453HVP7 (Uncharacterized protein); A0A453IC19 (Uncharacterized protein); A0A453IS07 (Uncharacterized protein); A0A453IUG2 (Alba domain-containing protein); A0A453IWS8 (C2H2-type domain-containing protein); A0A453K691 (Reverse transcriptase domain-containing protein); A0A453KJN3 (Uncharacterized protein); A0A453KZF5 (DUF4477 domain-containing protein); A0A453L769 (Uncharacterized protein); A0A453LBL4 (Uncharacterized protein); A0A453LH47 (Thioredoxin-like_fold domain-containing protein); A0A453LHK0 (Alba domain-containing protein); A0A453M968 (Uncharacterized protein); A0A453M9C8 (Uncharacterized protein); A0A453M9I4 (Uncharacterized protein); A0A453MEF2 (C2H2-type domain-containing protein); A0A453N1X1 (Uncharacterized protein); A0A453NM17 (Uncharacterized protein); A0A453NXK3 (Uncharacterized protein); A0A453PJ41 (PLAT domain-containing protein); A0A453PR65 (Cellulase domain-containing protein); A0A453Q3A1 (DNL-type domain-containing protein); A0A453Q8K6 (Uncharacterized protein); A0A453RHG0 (Reverse transcriptase domain-containing protein); A0A453RNC7 (Uncharacterized protein); A0A453TAZ0 (Uncharacterized protein) -> Mixed, incl. tRNA 5-leader removal, and Lysine methyltransferase
A0A452XDJ9 (PLAT domain-containing protein); A0A452XGS4 (Uncharacterized protein); A0A452XWR9 (Uncharacterized protein); A0A452Z8T5 (Uncharacterized protein); A0A452ZC79 (POP4 domain-containing protein); A0A452ZE24 (Kri1_C domain-containing protein); A0A453AGH4 (Uncharacterized protein); A0A453AGH9 (Uncharacterized protein); A0A453AKD8 (Uncharacterized protein); A0A453B952 (Uncharacterized protein); A0A453BZ96 (Alba domain-containing protein); A0A453CAV8 (Uncharacterized protein); A0A453CW38 (Protein kinase domain-containing protein); A0A453D8L2 (Uncharacterized protein); A0A453EUK0 (Uncharacterized protein); A0A453F645 (Cellulase domain-containing protein); A0A453FEK3 (Cellulase domain-containing protein); A0A453HBG2 (Alba domain-containing protein); A0A453HDT7 (Protein kinase domain-containing protein); A0A453HE26 (Uncharacterized protein); A0A453HMC6 (Alba domain-containing protein); A0A453HSX9 (Helicase ATP-binding domain-containing protein); A0A453HT19 (Uncharacterized protein); A0A453HU60 (Uncharacterized protein); A0A453HVP7 (Uncharacterized protein); A0A453IC19 (Uncharacterized protein); A0A453IS07 (Uncharacterized protein); A0A453IUG2 (Alba domain-containing protein); A0A453K691 (Reverse transcriptase domain-containing protein); A0A453KJN3 (Uncharacterized protein); A0A453KZF5 (DUF4477 domain-containing protein); A0A453L769 (Uncharacterized protein); A0A453LBL4 (Uncharacterized protein); A0A453LH47 (Thioredoxin-like_fold domain-containing protein); A0A453LHK0 (Alba domain-containing protein); A0A453M968 (Uncharacterized protein); A0A453M9C8 (Uncharacterized protein); A0A453M9I4 (Uncharacterized protein); A0A453MEF2 (C2H2-type domain-containing protein); A0A453N1X1 (Uncharacterized protein); A0A453NM17 (Uncharacterized protein); A0A453NXK3 (Uncharacterized protein); A0A453PJ41 (PLAT domain-containing protein); A0A453PR65 (Cellulase domain-containing protein); A0A453Q3A1 (DNL-type domain-containing protein); A0A453Q8K6 (Uncharacterized protein); A0A453RHG0 (Reverse transcriptase domain-containing protein); A0A453RNC7 (Uncharacterized protein); A0A453TAZ0 (Uncharacterized protein) -> Mixed, incl. tRNA 5-leader removal, and Ribonuclease MRP complex
